Biotin metabolism in Eremothecium sinecaudum
Subsystem of ecModel_batch (Yeast-Species-GEMs, ec_Eremothecium_sinecaudum_GEM), a genome-scale metabolic model of Eremothecium sinecaudum. It holds 8 reactions and 5 genes.

1. acetyl-CoA carboxylase, reaction (r_0109), EC 6.3.4.14
   acetyl-CoA + ATP + bicarbonate => ADP + H+ + malonyl-CoA + phosphate  (cytoplasm)
   Genes: BPL1 [A0A0X8HRE8_9SACH] and ACC1 [A0A0X8HTX8_9SACH]

2. biotin-[acetyl-CoA-carboxylase] ligase (r_0230), EC 6.3.4.-, 6.3.4.10, 6.3.4.11, 6.3.4.15, 6.3.4.9
   ATP + biotin + H+ => biotinyl-5'-AMP + diphosphate  (cytoplasm)
   Genes: BPL1 [A0A0X8HRE8_9SACH]

3. B-ketoacyl-ACP synthase (acetoacetyl-ACP) (r_2142), EC 2.3.1.41
   acetyl-ACP + carboxyacetyl-ACP + H+ => CO2 + ACP1 + acetoacetyl-ACP  (mitochondrion)
   Genes: CEM1 [A0A109UYR4_9SACH] and ACP1 [A0A0X8HQ43_9SACH]

4. 3-oxoacyl-ACP reductase (3-hydroxybutanoyl-ACP) (r_2145), EC 1.1.1.100
   H+ + NADPH + acetoacetyl-ACP => NADP(+) + 3-hydroxybutanoyl-ACP  (mitochondrion)
   Genes: OAR1 [A0A109UZ62_9SACH]

5. B-ketoacyl-ACP synthase (3-oxo-hexanoyl-ACP) (r_2143), EC 2.3.1.41
   carboxyacetyl-ACP + H+ + butanoyl-ACP => CO2 + ACP1 + 3-oxo-hexanoyl-ACP  (mitochondrion)
   Genes: CEM1 [A0A109UYR4_9SACH] and ACP1 [A0A0X8HQ43_9SACH]

6. 3-oxoacyl-ACP reductase (3-hydroxyhexanoyl-ACP) (r_2146), EC 1.1.1.100
   H+ + NADPH + 3-oxo-hexanoyl-ACP => NADP(+) + 3-hydroxyhexanoyl-ACP  (mitochondrion)
   Genes: OAR1 [A0A109UZ62_9SACH]

7. B-ketoacyl-ACP synthase (3-oxo-octanoyl-ACP) (r_2144), EC 2.3.1.41
   carboxyacetyl-ACP + H+ + hexanoyl-ACP => CO2 + ACP1 + 3-oxo-octanoyl-ACP  (mitochondrion)
   Genes: CEM1 [A0A109UYR4_9SACH] and ACP1 [A0A0X8HQ43_9SACH]

8. 3-oxoacyl-ACP reductase (3-hydroxyoctanoyl-ACP) (r_2147), EC 1.1.1.100
   H+ + NADPH + 3-oxo-octanoyl-ACP => NADP(+) + 3-hydroxyoctanoyl-ACP  (mitochondrion)
   Genes: OAR1 [A0A109UZ62_9SACH]

Genes: BPL1, ACC1, CEM1, ACP1, OAR1